Organism: Oceanihabitans IOP 32, genome GCF_009498295.1 (Bacteroidota); 2 of 4 orthologous groups of one pathway present.

- FhaC, Two-partner (type Vb) secretion system  protein, HlyB/FhaC/ShlB/HecB family (COG2831): FEZ18_RS09210 (WP_153268035.1, 1236 aa)
- TamB, Autotransporter translocation and assembly protein TamB (COG2911): FEZ18_RS07190 (WP_228122906.1, 1678 aa), FEZ18_RS11830 (WP_228122742.1, 1469 aa)
Not found in this genome: Hia (COG5295), EstA (COG5571)

Pathway or system: Type V secretion system.
